Pathway: Valine, leucine and isoleucine degradation - Rhodobacterales bacterium HKCCA1288
KEGG pathway rbx00280
Organism: Rhodobacterales bacterium HKCCA1288 (Prokaryotes > Bacteria > Alphaproteobacteria > unclassified Rhodobacterales)
Genes are placed on KEGG's reference pathway by orthology. The organism may not use every step.
Class: Metabolism > Amino acid metabolism

[Propanoyl-CoA metabolism, propanoyl-CoA => succinyl-CoA (module M00741, complete in this genome)]
1. Propanoyl-CoA => (S)-Methylmalonyl-CoA. ATP + Propanoyl-CoA + HCO3- <=> ADP + Orthophosphate + (S)-Methylmalonyl-CoA (R01859, EC 6.4.1.3). Catalysed by propionyl-CoA carboxylase alpha subunit: I3V23_05810; propionyl-CoA carboxylase beta subunit: I3V23_05790.
2. (S)-Methylmalonyl-CoA <=> (R)-Methylmalonyl-CoA. (R)-Methylmalonyl-CoA <=> (S)-Methylmalonyl-CoA (R02765, EC 5.1.99.1). Catalysed by methylmalonyl-CoA/ethylmalonyl-CoA epimerase: mce (I3V23_00435).
3. (R)-Methylmalonyl-CoA <=> Succinyl-CoA (R00833, EC 5.4.99.2). Catalysed by methylmalonyl-CoA mutase: scpA (I3V23_05820).

[Further reactions]
  L-Leucine <=> 4-Methyl-2-oxopentanoate. L-Leucine + 2-Oxoglutarate <=> 4-Methyl-2-oxopentanoate + L-Glutamate (R01090, EC 2.6.1.42). Catalysed by branched-chain amino acid aminotransferase: I3V23_08615, I3V23_10185, I3V23_11275.
  Enzyme N6-(dihydrolipoyl)lysine => Enzyme N6-(lipoyl)lysine. Enzyme N6-(dihydrolipoyl)lysine + NAD+ <=> Enzyme N6-(lipoyl)lysine + NADH + H+ (R07618, EC 1.8.1.4). Catalysed by dihydrolipoyl dehydrogenase: lpdA (I3V23_01240), lpdA (I3V23_11040).
  Acetyl-CoA <=> Acetoacetyl-CoA. 2 Acetyl-CoA <=> CoA + Acetoacetyl-CoA (R00238, EC 2.3.1.9). Catalysed by acetyl-CoA C-acetyltransferase: I3V23_08435.
  (S)-3-Hydroxyisobutyrate <=> (S)-Methylmalonate semialdehyde. (S)-3-Hydroxyisobutyrate + NAD+ <=> (S)-Methylmalonate semialdehyde + NADH + H+ (R05066, EC 1.1.1.31). Catalysed by 3-hydroxyisobutyrate dehydrogenase: mmsB (I3V23_03430), I3V23_06150.
  (S)-Methylmalonate semialdehyde => Methylmalonate. (S)-Methylmalonate semialdehyde + NAD+ + H2O <=> Methylmalonate + NADH + H+ (R03869, EC 1.2.1.3). Catalysed by aldehyde dehydrogenase (NAD+): I3V23_06945.
  Methylmalonate => (R)-Methylmalonyl-CoA. Methylmalonate + CoA + ATP <=> (R)-Methylmalonyl-CoA + AMP + Diphosphate (R03383, EC 6.2.1.-). Catalysed by malonyl-CoA/methylmalonyl-CoA synthetase: I3V23_12165.
  Acetoacetate <=> Acetoacetyl-CoA. Succinyl-CoA + Acetoacetate <=> Succinate + Acetoacetyl-CoA (R00410, EC 2.8.3.5). Catalysed by 3-oxoacid CoA-transferase subunit A: I3V23_11420; 3-oxoacid CoA-transferase subunit B: I3V23_11425.
  L-Valine <=> 3-Methyl-2-oxobutanoic acid. L-Valine + 2-Oxoglutarate <=> 3-Methyl-2-oxobutanoic acid + L-Glutamate (R01214, EC 2.6.1.42). Catalysed by branched-chain amino acid aminotransferase: I3V23_08615, I3V23_10185, I3V23_11275.
  2-Methyl-3-oxopropanoate => Propanoyl-CoA. 2-Methyl-3-oxopropanoate + CoA + NAD+ <=> Propanoyl-CoA + CO2 + NADH + H+ (R00922, EC 1.2.1.27). Catalysed by malonate-semialdehyde dehydrogenase (acetylating) / methylmalonate-semialdehyde dehydrogenase: I3V23_03420.
  L-Isoleucine <=> (S)-3-Methyl-2-oxopentanoic acid. L-Isoleucine + 2-Oxoglutarate <=> (S)-3-Methyl-2-oxopentanoic acid + L-Glutamate (R02199, EC 2.6.1.42). Catalysed by branched-chain amino acid aminotransferase: I3V23_08615, I3V23_10185, I3V23_11275.
  L-3-Aminoisobutanoate <=> (S)-Methylmalonate semialdehyde. L-Alanine + (S)-Methylmalonate semialdehyde <=> Pyruvate + L-3-Aminoisobutanoate (R04187, EC 2.6.1.18). Catalysed by beta-alanine--pyruvate transaminase: I3V23_04690.

[Modules complete in this genome]
  Propanoyl-CoA metabolism, propanoyl-CoA => succinyl-CoA (M00741)
